L-kynurenine degradation in Massilia cavernae

Class: Amino-acid degradation. Proteins placed by automatic annotation (unreviewed entries).

Sub-pathway: L-alanine and anthranilate from L-kynurenine
Step 1 of 1: kynureninase (EC 3.7.1.3). Genes: kynU (D3872_14340, A0A418XRZ1)
  L-kynurenine + H2O = anthranilate + L-alanine + H(+) [RHEA:16813]
  3-hydroxy-L-kynurenine + H2O = 3-hydroxyanthranilate + L-alanine + H(+) [RHEA:25143]
Step 1 of 1: kynureninase (EC 3.7.1.3). Genes: kynU (D3872_15285, A0A418XRM6)
  3-hydroxy-L-kynurenine + H2O = 3-hydroxyanthranilate + L-alanine + H(+) [RHEA:25143]
  L-kynurenine + H2O = anthranilate + L-alanine + H(+) [RHEA:16813]
